Organism: Geobacillus zalihae. Proteins placed by automatic annotation (unreviewed entries).

Member: beta-ketoacyl-[acyl-carrier-protein] synthase III (EC 2.3.1.180); branched-chain beta-ketoacyl-[acyl-carrier-protein] synthase (EC 2.3.1.300). Genes: fabH (IC807_17645, A0A1V9C2D7)
  malonyl-[ACP] + acetyl-CoA + H(+) = 3-oxobutanoyl-[ACP] + CO2 + CoA [RHEA:12080]
  2-methylpropanoyl-CoA + malonyl-[ACP] + H(+) = 4-methyl-3-oxopentanoyl-[ACP] + CO2 + CoA [RHEA:42268]
  3-methylbutanoyl-CoA + malonyl-[ACP] + H(+) = 5-methyl-3-oxohexanoyl-[ACP] + CO2 + CoA [RHEA:42272]
  (2S)-2-methylbutanoyl-CoA + malonyl-[ACP] + H(+) = (4S)-4-methyl-3-oxohexanoyl-[ACP] + CO2 + CoA [RHEA:42276]
Member: 3-oxoacyl-[acyl-carrier-protein] reductase (EC 1.1.1.100). Genes: fabG (IC807_01555, A0A7H1RVX3)
  a (3R)-hydroxyacyl-[ACP] + NADP(+) = a 3-oxoacyl-[ACP] + NADPH + H(+) [RHEA:17397]
Member: beta-ketoacyl-[acyl-carrier-protein] synthase I (EC 2.3.1.41); beta-ketoacyl-[acyl-carrier-protein] synthase II (EC 2.3.1.179). Genes: fabF (IC807_17650, A0A1V9C2M0)
  a fatty acyl-[ACP] + malonyl-[ACP] + H(+) = a 3-oxoacyl-[ACP] + holo-[ACP] + CO2 [RHEA:22836]
  (9Z)-hexadecenoyl-[ACP] + malonyl-[ACP] + H(+) = 3-oxo-(11Z)-octadecenoyl-[ACP] + holo-[ACP] + CO2 [RHEA:55040]
Other members. Genes: acpP (IC807_01560, A0A1V9C8F9), accB (IC807_08150, A0A7H1RZ53)

Pathway: fatty acid biosynthesis (lipid metabolism) in Geobacillus zalihae.
